Organism: Lysobacter soli. Proteins placed by automatic annotation (unreviewed entries).

Sub-pathway: malonyl-CoA from acetyl-CoA
Step 1 of 1: biotin carboxylase (EC 6.3.4.14). Genes: accC (DX912_16405, A0A3D8V8T9)
  N(6)-biotinyl-L-lysyl-[protein] + hydrogencarbonate + ATP = N(6)-carboxybiotinyl-L-lysyl-[protein] + ADP + phosphate + H(+) [RHEA:13501]
Step 1 of 1: acetyl-CoA carboxytransferase (EC 2.1.3.15). Genes: accA (DX912_02475, A0A3D8VJT1), accD (DX912_01500, A0A3D8VJZ1)
  N(6)-carboxybiotinyl-L-lysyl-[protein] + acetyl-CoA = N(6)-biotinyl-L-lysyl-[protein] + malonyl-CoA [RHEA:54728]

Pathway: malonyl-CoA biosynthesis (lipid metabolism) in Lysobacter soli.
